AGORA2 Staphylococcus simulans ACS 120 V Sch1: Vitamin B6 metabolism
Organism: Staphylococcus simulans ACS 120 V Sch1
9 reactions and 9 genes.

- Water + O-Phospho-4-hydroxy-L-threonine → 4-Hydroxy-L-threonine + hydrogenphosphate in the cytosol. 4-Hydroxy-L-threonine synthase (EC 4.2.3.1), encoded by g.28050.CDS.978.
- D-Erythrose 4-phosphate + Water + Nicotinamide adenine dinucleotide ⇌ 4-Phospho-D-erythronate + 2 proton + Nicotinamide adenine dinucleotide - reduced in the cytosol. Erythrose 4-phosphate dehydrogenase (EC 1.2.1.72), encoded by 883166.5.2035.peg.
- 4-Phospho-D-erythronate + Nicotinamide adenine dinucleotide ⇌ proton + Nicotinamide adenine dinucleotide - reduced + 2-Oxo-3-hydroxy-4-phosphobutanoate in the cytosol. Erythronate 4-phosphate (4per) dehydrogenase (EC 1.1.1.290), encoded by 883166.5.1670_4.peg or 883166.5.2105_4.peg.
- Nicotinamide adenine dinucleotide + O-Phospho-4-hydroxy-L-threonine ⇌ 2-Amino-3-oxo-4-phosphonooxybutyrate + proton + Nicotinamide adenine dinucleotide - reduced in the cytosol. NAD-dependent threonine 4-phosphate dehydrogenase (EC 1.1.1.262), encoded by 883166.5.684_6.peg.
- 2-Amino-3-oxo-4-phosphonooxybutyrate + proton → 3-Amino-2-oxopropyl phosphate + Carbon dioxide in the cytosol. 4-hydroxythreonine-4-phosphate dehydrogenase (EC 1.1.1.262), encoded by g.28050.CDS.290.
- Glyceraldehyde 3-phosphate + L-glutamine + D-ribulose 5-phosphate(2-) → L-glutamate + 3 Water + proton + hydrogenphosphate + Pyridoxal 5-phosphate in the cytosol. Pyridoxine biosynthesis glutamine amidotransferase (EC 2.4.2.-), encoded by 883166.5.peg.1777.
- ATP + Pyridoxamine → ADP + proton + Pyridoxamine 5-phosphate in the cytosol. Pyridoxamine Kinase (EC 2.7.1.35), encoded by g.28050.CDS.1874.
- ATP + Pyridoxal → ADP + proton + Pyridoxal 5-phosphate in the cytosol. Pyridoxal Kinase (EC 2.7.1.35), encoded by 883166.5.1839_12.peg.
- ATP + Pyridoxine → ADP + proton + Pyridoxine 5-phosphate in the cytosol. Pyridoxine Kinase (EC 2.7.1.35), encoded by g.28050.CDS.1874.

Genes: g.28050.CDS.978, g.28050.CDS.290, 883166.5.2035.peg, 883166.5.1670_4.peg, 883166.5.2105_4.peg, 883166.5.684_6.peg, 883166.5.peg.1777, g.28050.CDS.1874, 883166.5.1839_12.peg